CTP biosynthesis via salvage pathway in Perca fluviatilis

Class: Pyrimidine metabolism. Proteins placed by automatic annotation (unreviewed entries).

Sub-pathway: CTP from cytidine
Step 1 of 3: uridine/cytidine kinase (EC 2.7.1.48). Genes: PFLUV_G00203630 (A0A6A5DU33), PFLUV_G00216480 (A0A6A5EDH4), PFLUV_G00132330 (A0A6A5ER51), PFLUV_G00057340 (A0A6A5F9I6)
  uridine + ATP = UMP + ADP + H(+) [RHEA:16825]
  cytidine + ATP = CMP + ADP + H(+) [RHEA:24674]
Step 1 of 3: uridine/cytidine kinase (EC 2.7.1.48). Genes: PFLUV_G00113440 (A0A6A5F6K9), PFLUV_G00055050 (A0A6A5FJ44)
  cytidine + ATP = CMP + ADP + H(+) [RHEA:24674]
  uridine + ATP = UMP + ADP + H(+) [RHEA:16825]
